# Purine metabolism - Stigmatella aurantiaca
KEGG pathway sur00230
Organism: Stigmatella aurantiaca (Prokaryotes > Bacteria > Myxococcota > Stigmatella)
Derived from the reference map by orthology, which does not show that the pathway is active here.
Class: Metabolism > Nucleotide metabolism

[De novo purine biosynthesis, PRPP + glutamine => IMP (module M00048, complete in this genome)]
(1) 5-Phospho-alpha-D-ribose 1-diphosphate + L-Glutamine => 5-Phosphoribosylamine. 5-Phosphoribosylamine + Diphosphate + L-Glutamate <=> L-Glutamine + 5-Phospho-alpha-D-ribose 1-diphosphate + H2O (R01072, EC 2.4.2.14). Catalysed by amidophosphoribosyltransferase: purF (STAUR_1671).
(2) 5-Phosphoribosylamine => 5'-Phosphoribosylglycinamide. ATP + 5-Phosphoribosylamine + Glycine <=> ADP + Orthophosphate + 5'-Phosphoribosylglycinamide (R04144, EC 6.3.4.13). Catalysed by phosphoribosylamine---glycine ligase: purD (STAUR_5184).
(3) 5'-Phosphoribosylglycinamide => 5'-Phosphoribosyl-N-formylglycinamide. 10-Formyltetrahydrofolate + 5'-Phosphoribosylglycinamide <=> Tetrahydrofolate + 5'-Phosphoribosyl-N-formylglycinamide (R04325, EC 2.1.2.2). Catalysed by phosphoribosylglycinamide formyltransferase 1: purN (STAUR_3452).
(4) 5'-Phosphoribosyl-N-formylglycinamide => 2-(Formamido)-N1-(5'-phosphoribosyl)acetamidine. ATP + 5'-Phosphoribosyl-N-formylglycinamide + L-Glutamine + H2O <=> ADP + Orthophosphate + 2-(Formamido)-N1-(5'-phosphoribosyl)acetamidine + L-Glutamate (R04463, EC 6.3.5.3). Catalysed by phosphoribosylformylglycinamidine synthase: purL (STAUR_7607).
(5) 2-(Formamido)-N1-(5'-phosphoribosyl)acetamidine => Aminoimidazole ribotide. ATP + 2-(Formamido)-N1-(5'-phosphoribosyl)acetamidine <=> ADP + Orthophosphate + Aminoimidazole ribotide (R04208, EC 6.3.3.1). Catalysed by phosphoribosylformylglycinamidine cyclo-ligase: purM (STAUR_3453).
(6) Aminoimidazole ribotide => 5-Carboxyamino-1-(5-phospho-D-ribosyl)imidazole. ATP + Aminoimidazole ribotide + HCO3- <=> ADP + Orthophosphate + 5-Carboxyamino-1-(5-phospho-D-ribosyl)imidazole (R07404, EC 6.3.4.18). Catalysed by 5-(carboxyamino)imidazole ribonucleotide synthase: purK (STAUR_3256).
(7) 5-Carboxyamino-1-(5-phospho-D-ribosyl)imidazole <=> 1-(5-Phospho-D-ribosyl)-5-amino-4-imidazolecarboxylate (R07405, EC 5.4.99.18). Catalysed by 5-(carboxyamino)imidazole ribonucleotide mutase: purE (STAUR_3257).
(8) 1-(5-Phospho-D-ribosyl)-5-amino-4-imidazolecarboxylate <=> 1-(5'-Phosphoribosyl)-5-amino-4-(N-succinocarboxamide)-imidazole. ATP + 1-(5-Phospho-D-ribosyl)-5-amino-4-imidazolecarboxylate + L-Aspartate <=> ADP + Orthophosphate + 1-(5'-Phosphoribosyl)-5-amino-4-(N-succinocarboxamide)-imidazole (R04591, EC 6.3.2.6). Catalysed by phosphoribosylaminoimidazole-succinocarboxamide synthase: STAUR_6182.
(9) 1-(5'-Phosphoribosyl)-5-amino-4-(N-succinocarboxamide)-imidazole <=> 1-(5'-Phosphoribosyl)-5-amino-4-imidazolecarboxamide. 1-(5'-Phosphoribosyl)-5-amino-4-(N-succinocarboxamide)-imidazole <=> Fumarate + 1-(5'-Phosphoribosyl)-5-amino-4-imidazolecarboxamide (R04559, EC 4.3.2.2). Catalysed by adenylosuccinate lyase: purB (STAUR_6183).
(10) 1-(5'-Phosphoribosyl)-5-amino-4-imidazolecarboxamide => 1-(5'-Phosphoribosyl)-5-formamido-4-imidazolecarboxamide. 10-Formyltetrahydrofolate + 1-(5'-Phosphoribosyl)-5-amino-4-imidazolecarboxamide <=> Tetrahydrofolate + 1-(5'-Phosphoribosyl)-5-formamido-4-imidazolecarboxamide (R04560, EC 2.1.2.3). Catalysed by phosphoribosylaminoimidazolecarboxamide formyltransferase / IMP cyclohydrolase: purH (STAUR_5186).
(11) 1-(5'-Phosphoribosyl)-5-formamido-4-imidazolecarboxamide <=> IMP. IMP + H2O <=> 1-(5'-Phosphoribosyl)-5-formamido-4-imidazolecarboxamide (R01127, EC 3.5.4.10). Catalysed by phosphoribosylaminoimidazolecarboxamide formyltransferase / IMP cyclohydrolase: purH.

[Purine degradation, xanthine => urea (module M00546, complete in this genome)]
(1) Xanthine => Urate. Xanthine + NAD+ + H2O <=> Urate + NADH + H+ (R02103, EC 1.17.1.4). Catalysed by xanthine dehydrogenase YagR molybdenum-binding subunit: yagR (STAUR_2066), STAUR_6655; xanthine dehydrogenase YagS FAD-binding subunit: STAUR_2067, STAUR_6654; xanthine dehydrogenase small subunit: STAUR_2355; xanthine dehydrogenase large subunit: STAUR_2356; xanthine dehydrogenase YagT iron-sulfur-binding subunit: STAUR_2068, STAUR_6653.
(2) Urate => 5-Hydroxyisourate. Urate + NADH + H+ + Oxygen <=> 5-Hydroxyisourate + NAD+ + H2O (R09514, EC 1.14.13.113). Catalysed by FAD-dependent urate hydroxylase: STAUR_1039.
(3) 5-Hydroxyisourate => 5-Hydroxy-2-oxo-4-ureido-2,5-dihydro-1H-imidazole-5-carboxylate. 5-Hydroxyisourate + H2O <=> 5-Hydroxy-2-oxo-4-ureido-2,5-dihydro-1H-imidazole-5-carboxylate (R06601, EC 3.5.2.17). Catalysed by 5-hydroxyisourate hydrolase: STAUR_1035.
(4) 5-Hydroxy-2-oxo-4-ureido-2,5-dihydro-1H-imidazole-5-carboxylate => (S)-Allantoin. 5-Hydroxy-2-oxo-4-ureido-2,5-dihydro-1H-imidazole-5-carboxylate <=> (S)-Allantoin + CO2 (R06604, EC 4.1.1.97). Catalysed by 2-oxo-4-hydroxy-4-carboxy-5-ureidoimidazoline decarboxylase: STAUR_1036.
(5) (S)-Allantoin <=> Allantoate. (S)-Allantoin + H2O <=> Allantoate (R02425, EC 3.5.2.5). Catalysed by allantoinase: allB (STAUR_1038).
(6) Allantoate <=> Urea. Allantoate + H2O <=> (S)-Ureidoglycolate + Urea (R02422, EC 3.5.3.4). Catalysed by allantoicase: alc (STAUR_1037).

[Adenine ribonucleotide degradation, AMP => Urate (module M00958, complete in this genome)]
(1) AMP => IMP. Reaction R00181. No gene is listed for this step.
(2) IMP => Inosine. IMP + H2O <=> Inosine + Orthophosphate (R01126, EC 3.1.3.5). Catalysed by 5'-nucleotidase: STAUR_3936, STAUR_6064; 5'/3'-nucleotidase: surE (STAUR_4806), STAUR_5796; 5'-nucleotidase / UDP-sugar diphosphatase: STAUR_3396.
(3) From the substrate of step 1: AMP => Adenosine. AMP + H2O <=> Adenosine + Orthophosphate (R00183, EC 3.1.3.5). Catalysed by 5'-nucleotidase: STAUR_3936, STAUR_6064; 5'/3'-nucleotidase: surE, STAUR_5796; 5'-nucleotidase / UDP-sugar diphosphatase: STAUR_3396.
(4) Adenosine => Inosine. Adenosine + H2O <=> Inosine + Ammonia (R01560, EC 3.5.4.4). Catalysed by adenosine deaminase: STAUR_0926, add (STAUR_2291), STAUR_5057; purine-nucleoside/S-methyl-5'-thioadenosine phosphorylase / adenosine deaminase: STAUR_5112.
(5) Inosine <=> Hypoxanthine. Inosine + Orthophosphate <=> Hypoxanthine + alpha-D-Ribose 1-phosphate (R01863, EC 2.4.2.1). Catalysed by purine-nucleoside phosphorylase: STAUR_6369; purine-nucleoside phosphorylase: deoD (STAUR_5198); purine-nucleoside/S-methyl-5'-thioadenosine phosphorylase / adenosine deaminase: STAUR_5112.
(6) Hypoxanthine => Xanthine. Hypoxanthine + NAD+ + H2O <=> Xanthine + NADH + H+ (R01768, EC 1.17.1.4). Catalysed by xanthine dehydrogenase YagR molybdenum-binding subunit: yagR, STAUR_6655; xanthine dehydrogenase YagS FAD-binding subunit: STAUR_2067, STAUR_6654; xanthine dehydrogenase small subunit: STAUR_2355; xanthine dehydrogenase large subunit: STAUR_2356; xanthine dehydrogenase YagT iron-sulfur-binding subunit: STAUR_2068, STAUR_6653.
(7) Xanthine => Urate. Reaction R02103 (yagR, STAUR_6655, STAUR_2067, STAUR_6654, STAUR_2355, STAUR_2356, STAUR_2068, STAUR_6653), as in step 1 of module M00546.

[Guanine ribonucleotide biosynthesis, IMP => GDP,GTP (module M00050, complete in this genome)]
(1) IMP => Xanthosine 5'-phosphate. IMP + NAD+ + H2O <=> Xanthosine 5'-phosphate + NADH + H+ (R01130, EC 1.1.1.205). Catalysed by IMP dehydrogenase: guaB (STAUR_4323).
(2) Xanthosine 5'-phosphate => GMP. ATP + Xanthosine 5'-phosphate + Ammonia <=> AMP + Diphosphate + GMP (R01230, EC 6.3.5.2). Catalysed by GMP synthase (glutamine-hydrolysing): guaA (STAUR_4321), STAUR_6311, STAUR_6921. Alternatively: ATP + Xanthosine 5'-phosphate + L-Glutamine + H2O <=> AMP + Diphosphate + GMP + L-Glutamate (R01231, EC 6.3.5.2). Catalysed by GMP synthase (glutamine-hydrolysing): guaA, STAUR_6311, STAUR_6921.
(3) GMP <=> GDP. ATP + GMP <=> ADP + GDP (R00332, EC 2.7.4.8). Catalysed by guanylate kinase: gmk (STAUR_5556).
(4) GDP <=> GTP. ATP + GDP <=> ADP + GTP (R00330, EC 2.7.4.6). Catalysed by nucleoside-diphosphate kinase: ndk (STAUR_4056).

[Adenine ribonucleotide biosynthesis, IMP => ADP,ATP (module M00049, complete in this genome)]
(1) IMP => N6-(1,2-Dicarboxyethyl)-AMP. GTP + IMP + L-Aspartate <=> GDP + Orthophosphate + N6-(1,2-Dicarboxyethyl)-AMP (R01135, EC 6.3.4.4). Catalysed by adenylosuccinate synthase: purA (STAUR_3348), STAUR_7939.
(2) N6-(1,2-Dicarboxyethyl)-AMP => AMP. N6-(1,2-Dicarboxyethyl)-AMP <=> Fumarate + AMP (R01083, EC 4.3.2.2). Catalysed by adenylosuccinate lyase: purB.
(3) AMP <=> ADP. ATP + AMP <=> 2 ADP (R00127, EC 2.7.4.3). Catalysed by adenylate kinase: adk (STAUR_3758).
(4) ADP <=> ATP. ATP + NDP <=> ADP + Nucleoside triphosphate (R00331, EC 2.7.4.6). Catalysed by nucleoside-diphosphate kinase: ndk.

[Deoxyribonucleotide biosynthesis, ADP/GDP/CDP/UDP => dATP/dGTP/dCTP/dUTP (module M00053, complete in this genome)]
(1) ADP => dADP. dADP + Thioredoxin disulfide + H2O <=> Thioredoxin + ADP (R02017, EC 1.17.4.1). Catalysed by ribonucleoside-diphosphate reductase alpha chain: STAUR_5175, nrdA (STAUR_5839); ribonucleoside-diphosphate reductase beta chain: STAUR_5840.
(2) dADP <=> dATP. ATP + dADP <=> ADP + dATP (R01137, EC 2.7.4.6). Catalysed by nucleoside-diphosphate kinase: ndk.
(3) New starting compound: GDP => dGDP. dGDP + Thioredoxin disulfide + H2O <=> GDP + Thioredoxin (R02019, EC 1.17.4.1). Catalysed by ribonucleoside-diphosphate reductase alpha chain: STAUR_5175, nrdA; ribonucleoside-diphosphate reductase beta chain: STAUR_5840.
(4) dGDP <=> dGTP. ATP + dGDP <=> ADP + dGTP (R01857, EC 2.7.4.6). Catalysed by nucleoside-diphosphate kinase: ndk.
(5) New starting compound: CDP => dCDP. dCDP + Thioredoxin disulfide + H2O <=> Thioredoxin + CDP (R02024, EC 1.17.4.1). Catalysed by ribonucleoside-diphosphate reductase alpha chain: STAUR_5175, nrdA; ribonucleoside-diphosphate reductase beta chain: STAUR_5840.
(6) dCDP => dCTP. ATP + dCDP <=> ADP + dCTP (R02326, EC 2.7.4.6). Catalysed by nucleoside-diphosphate kinase: ndk.
(7) New starting compound: UDP => dUDP. dUDP + Thioredoxin disulfide + H2O <=> Thioredoxin + UDP (R02018, EC 1.17.4.1). Catalysed by ribonucleoside-diphosphate reductase alpha chain: STAUR_5175, nrdA; ribonucleoside-diphosphate reductase beta chain: STAUR_5840.
(8) dUDP => dUTP. ATP + dUDP <=> ADP + dUTP (R02331, EC 2.7.4.6). Catalysed by nucleoside-diphosphate kinase: ndk.

[Guanine ribonucleotide degradation, GMP => Urate (module M00959, partly present)]
(1) GMP => Guanosine. GMP + H2O <=> Guanosine + Orthophosphate (R01227, EC 3.1.3.5). Catalysed by 5'-nucleotidase: STAUR_3936, STAUR_6064; 5'/3'-nucleotidase: surE, STAUR_5796; 5'-nucleotidase / UDP-sugar diphosphatase: STAUR_3396.
(2) Guanosine <=> Guanine. Guanosine + Orthophosphate <=> Guanine + alpha-D-Ribose 1-phosphate (R02147, EC 2.4.2.1). Catalysed by purine-nucleoside phosphorylase: STAUR_6369; purine-nucleoside phosphorylase: deoD; purine-nucleoside/S-methyl-5'-thioadenosine phosphorylase / adenosine deaminase: STAUR_5112.
(3) Guanine => Xanthine. Reaction R01676. No gene is listed for this step.
(4) Xanthine => Urate. Reaction R02103 (yagR, STAUR_6655, STAUR_2067, STAUR_6654, STAUR_2355, STAUR_2356, STAUR_2068, STAUR_6653), as in step 1 of module M00546.

[Further reactions]
  D-Ribose 5-phosphate => 5-Phospho-alpha-D-ribose 1-diphosphate. ATP + D-Ribose 5-phosphate <=> AMP + 5-Phospho-alpha-D-ribose 1-diphosphate (R01049, EC 2.7.6.1). Catalysed by ribose-phosphate pyrophosphokinase: STAUR_5197, prs (STAUR_5845).
  1-(5'-Phosphoribosyl)-5-amino-4-imidazolecarboxamide <=> 5-Amino-4-imidazolecarboxyamide. 1-(5'-Phosphoribosyl)-5-amino-4-imidazolecarboxamide + Diphosphate <=> 5-Amino-4-imidazolecarboxyamide + 5-Phospho-alpha-D-ribose 1-diphosphate (R04378, EC 2.4.2.7). Catalysed by adenine phosphoribosyltransferase: apt (STAUR_6057).
  Hypoxanthine => IMP. IMP + Diphosphate <=> Hypoxanthine + 5-Phospho-alpha-D-ribose 1-diphosphate (R01132, EC 2.4.2.8). Catalysed by hypoxanthine phosphoribosyltransferase: hpt (STAUR_5841).
  Adenine <=> Deoxyadenosine. Deoxyadenosine + Orthophosphate <=> Adenine + 2-Deoxy-D-ribose 1-phosphate (R02557, EC 2.4.2.1). Catalysed by purine-nucleoside phosphorylase: STAUR_6369; purine-nucleoside phosphorylase: deoD.
  Deoxyadenosine => dAMP. ATP + Deoxyadenosine <=> ADP + dAMP (R02089, EC 2.7.1.76). Catalysed by deoxyadenosine/deoxycytidine kinase: STAUR_3325, STAUR_3770.
  dAMP <=> dADP. ATP + dAMP <=> ADP + dADP (R01547, EC 2.7.4.3). Catalysed by adenylate kinase: adk.
  dAMP <=> Deoxyadenosine. dAMP + H2O <=> Deoxyadenosine + Orthophosphate (R02088, EC 3.1.3.5). Catalysed by 5'-nucleotidase: STAUR_3936, STAUR_6064; 5'/3'-nucleotidase: surE, STAUR_5796; 5'-nucleotidase / UDP-sugar diphosphatase: STAUR_3396.
  Deoxyadenosine => Deoxyinosine. Deoxyadenosine + H2O <=> Deoxyinosine + Ammonia (R02556, EC 3.5.4.4). Catalysed by adenosine deaminase: STAUR_0926, add, STAUR_5057.
  Deoxyinosine <=> Hypoxanthine. Deoxyinosine + Orthophosphate <=> Hypoxanthine + 2-Deoxy-D-ribose 1-phosphate (R02748, EC 2.4.2.1). Catalysed by purine-nucleoside phosphorylase: STAUR_6369; purine-nucleoside phosphorylase: deoD.
  AMP <=> Adenine. AMP + Diphosphate <=> Adenine + 5-Phospho-alpha-D-ribose 1-diphosphate (R00190, EC 2.4.2.7). Catalysed by adenine phosphoribosyltransferase: apt.
  Adenosine <=> Adenine. Adenosine + Orthophosphate <=> Adenine + alpha-D-Ribose 1-phosphate (R01561, EC 2.4.2.1). Catalysed by purine-nucleoside phosphorylase: STAUR_6369; purine-nucleoside phosphorylase: deoD; purine-nucleoside/S-methyl-5'-thioadenosine phosphorylase / adenosine deaminase: STAUR_5112.
  Xanthine => Xanthosine 5'-phosphate. Xanthosine 5'-phosphate + Diphosphate <=> Xanthine + 5-Phospho-alpha-D-ribose 1-diphosphate (R02142, EC 2.4.2.8). Catalysed by hypoxanthine phosphoribosyltransferase: hpt.
  Xanthosine 5'-phosphate => Xanthosine. Xanthosine 5'-phosphate + H2O <=> Xanthosine + Orthophosphate (R02719, EC 3.1.3.5). Catalysed by 5'-nucleotidase: STAUR_3936, STAUR_6064; 5'/3'-nucleotidase: surE, STAUR_5796; 5'-nucleotidase / UDP-sugar diphosphatase: STAUR_3396.
  Xanthosine <=> Xanthine. Xanthosine + Orthophosphate <=> Xanthine + alpha-D-Ribose 1-phosphate (R02297, EC 2.4.2.1). Catalysed by purine-nucleoside phosphorylase: STAUR_6369; purine-nucleoside phosphorylase: deoD.
  Urea => HCO3- + Ammonia. Urea + 2 H2O <=> HCO3- + 2 Ammonia (R13420, EC 3.5.1.5). Catalysed by urease subunit alpha: ureC (STAUR_0527); urease subunit gamma/beta: ureA (STAUR_0528).
  ADP => P1,P4-Bis(5'-adenosyl)tetraphosphate. ADP + ATP <=> Orthophosphate + P1,P4-Bis(5'-adenosyl)tetraphosphate (R00126, EC 2.7.7.53). Catalysed by sulfate adenylyltransferase (ADP) / ATP adenylyltransferase: STAUR_6913.
  ATP => AMP. ATP + H2O <=> AMP + Diphosphate (R00087, EC 3.6.1.9). Catalysed by nucleoside triphosphate diphosphatase: STAUR_5591.
  ATP => 3',5'-Cyclic AMP. ATP <=> 3',5'-Cyclic AMP + Diphosphate (R00089, EC 4.6.1.1). Catalysed by adenylate cyclase: STAUR_0316, STAUR_0736, cyaA (STAUR_1245), STAUR_3475, STAUR_3482, STAUR_4430, STAUR_4866, STAUR_6888, STAUR_6986, STAUR_7103, STAUR_7211, STAUR_7354.
  3',5'-Cyclic AMP => AMP. 3',5'-Cyclic AMP + H2O <=> AMP (R00191, EC 3.1.4.53). Catalysed by 3',5'-cyclic-AMP phosphodiesterase: STAUR_8279.
  Guanine => GMP. GMP + Diphosphate <=> Guanine + 5-Phospho-alpha-D-ribose 1-diphosphate (R01229, EC 2.4.2.8). Catalysed by hypoxanthine phosphoribosyltransferase: hpt.
  dGTP => dGMP. dGTP + H2O <=> dGMP + Diphosphate (R01855, EC 3.6.1.-). Catalysed by XTP/dITP diphosphohydrolase: STAUR_2821.
  dGMP <=> Deoxyguanosine. dGMP + H2O <=> Deoxyguanosine + Orthophosphate (R01968, EC 3.1.3.5). Catalysed by 5'-nucleotidase: STAUR_3936, STAUR_6064; 5'/3'-nucleotidase: surE, STAUR_5796; 5'-nucleotidase / UDP-sugar diphosphatase: STAUR_3396.
  dGMP <=> dGDP. ATP + dGMP <=> ADP + dGDP (R02090, EC 2.7.4.8). Catalysed by guanylate kinase: gmk.
  N6-Succino-2-amino-2'-deoxyadenylate => dZMP. N6-Succino-2-amino-2'-deoxyadenylate <=> dZMP + Fumarate (R12851, EC 4.3.2.2). Catalysed by adenylosuccinate lyase: purB.
  dZMP => dZDP. dZMP + ATP <=> dZDP + ADP (R12852, EC 2.7.4.8). Catalysed by guanylate kinase: gmk.
  dZDP => dZTP. dZDP + ATP <=> dZTP + ADP (R12853, EC 2.7.4.6). Catalysed by nucleoside-diphosphate kinase: ndk.
  Deoxyguanosine <=> Guanine. Deoxyguanosine + Orthophosphate <=> Guanine + 2-Deoxy-D-ribose 1-phosphate (R01969, EC 2.4.2.1). Catalysed by purine-nucleoside phosphorylase: STAUR_6369; purine-nucleoside phosphorylase: deoD.
  GTP => GMP. GTP + H2O <=> GMP + Diphosphate (R00426, EC 3.6.1.9). Catalysed by nucleoside triphosphate diphosphatase: STAUR_5591.
  GTP => Guanosine 3'-diphosphate 5'-triphosphate. ATP + GTP <=> AMP + Guanosine 3'-diphosphate 5'-triphosphate (R00429, EC 2.7.6.5). Catalysed by GTP diphosphokinase / guanosine-3',5'-bis(diphosphate) 3'-diphosphatase: relA (STAUR_3639).
  Guanosine 3'-diphosphate 5'-triphosphate <=> Guanosine 3',5'-bis(diphosphate). Guanosine 3'-diphosphate 5'-triphosphate + H2O <=> Guanosine 3',5'-bis(diphosphate) + Orthophosphate (R03409, EC 3.6.1.11, 3.6.1.40). Catalysed by exopolyphosphatase / guanosine-5'-triphosphate,3'-diphosphate pyrophosphatase: STAUR_1613, STAUR_6424, STAUR_6911.
  Guanosine 3',5'-bis(diphosphate) <=> GDP. Guanosine 3',5'-bis(diphosphate) + H2O <=> GDP + Diphosphate (R00336, EC 3.1.7.2). Catalysed by GTP diphosphokinase / guanosine-3',5'-bis(diphosphate) 3'-diphosphatase: relA.
  GTP => 3',5'-Cyclic GMP. GTP <=> 3',5'-Cyclic GMP + Diphosphate (R00434, EC 4.6.1.1). Catalysed by adenylate cyclase: STAUR_0316, STAUR_0736, cyaA, STAUR_3475, STAUR_3482, STAUR_4430, STAUR_4866, STAUR_6888, STAUR_6986, STAUR_7103, STAUR_7211, STAUR_7354.
  IDP <=> ITP. ATP + IDP <=> ADP + ITP (R00722, EC 2.7.4.6). Catalysed by nucleoside-diphosphate kinase: ndk.
  ITP => IMP. ITP + H2O <=> IMP + Diphosphate (R00720, EC 3.6.1.66). Catalysed by XTP/dITP diphosphohydrolase: STAUR_2821; nucleoside triphosphate diphosphatase: STAUR_5591.
  ADP-ribose => D-Ribose 5-phosphate. ADP-ribose + H2O <=> AMP + D-Ribose 5-phosphate (R01054, EC 3.6.1.13, 3.6.1.-). Catalysed by ADP-ribose diphosphatase: STAUR_2779, STAUR_3397.
  alpha-D-Ribose 1-phosphate <=> D-Ribose 5-phosphate (R01057, EC 5.4.2.2). Catalysed by phosphoglucomutase: pgm (STAUR_2916); phosphomannomutase / phosphoglucomutase: algC (STAUR_7260).
  XTP => Xanthosine 5'-phosphate. XTP + H2O <=> Xanthosine 5'-phosphate + Diphosphate (R02720, EC 3.6.1.66). Catalysed by XTP/dITP diphosphohydrolase: STAUR_2821.
  dIDP <=> dITP. ATP + dIDP <=> ADP + dITP (R03530, EC 2.7.4.6). Catalysed by nucleoside-diphosphate kinase: ndk.
  dITP => 2'-Deoxyinosine 5'-phosphate. dITP + H2O <=> 2'-Deoxyinosine 5'-phosphate + Diphosphate (R03531, EC 3.6.1.66). Catalysed by XTP/dITP diphosphohydrolase: STAUR_2821.
  2',3'-Cyclic AMP => 3'-AMP. 2',3'-Cyclic AMP + H2O <=> 3'-AMP (R03537, EC 3.1.4.16). Catalysed by 2',3'-cyclic-nucleotide 2'-phosphodiesterase / 3'-nucleotidase: STAUR_4167.
  3'-AMP => Adenosine. 3'-AMP + H2O <=> Adenosine + Orthophosphate (R01562, EC 3.1.3.6). Catalysed by 2',3'-cyclic-nucleotide 2'-phosphodiesterase / 3'-nucleotidase: STAUR_4167; 5'/3'-nucleotidase: surE, STAUR_5796.
  2',3'-Cyclic GMP => Guanosine 3'-phosphate. 2',3'-Cyclic GMP + H2O <=> Guanosine 3'-phosphate (R05135, EC 3.1.4.16). Catalysed by 2',3'-cyclic-nucleotide 2'-phosphodiesterase / 3'-nucleotidase: STAUR_4167.
  Guanosine 3'-phosphate => Guanosine. Guanosine 3'-phosphate + H2O <=> Guanosine + Orthophosphate (R02148, EC 3.1.3.6). Catalysed by 2',3'-cyclic-nucleotide 2'-phosphodiesterase / 3'-nucleotidase: STAUR_4167; 5'/3'-nucleotidase: surE, STAUR_5796.
  Sulfate => Adenylyl sulfate. ATP + Sulfate <=> Diphosphate + Adenylyl sulfate (R00529, EC 2.7.7.4). Catalysed by sulfate adenylyltransferase subunit 1: cysN (STAUR_2926); sulfate adenylyltransferase subunit 2: cysD (STAUR_2927).
  Adenylyl sulfate => 3'-Phosphoadenylyl sulfate. ATP + Adenylyl sulfate <=> ADP + 3'-Phosphoadenylyl sulfate (R00509, EC 2.7.1.25). Catalysed by adenylylsulfate kinase: cysC (STAUR_4520), STAUR_8020.
  Adenylyl sulfate => P1,P4-Bis(5'-adenosyl)tetraphosphate. Adenylyl sulfate + ATP <=> Sulfate + P1,P4-Bis(5'-adenosyl)tetraphosphate (R01618, EC 2.7.7.53). Catalysed by sulfate adenylyltransferase (ADP) / ATP adenylyltransferase: STAUR_6913.

[Modules complete in this genome]
  De novo purine biosynthesis, PRPP + glutamine => IMP (M00048)
  Adenine ribonucleotide biosynthesis, IMP => ADP,ATP (M00049)
  Guanine ribonucleotide biosynthesis, IMP => GDP,GTP (M00050)
  Deoxyribonucleotide biosynthesis, ADP/GDP/CDP/UDP => dATP/dGTP/dCTP/dUTP (M00053)
  PRPP biosynthesis, ribose-5P => PRPP (M00005)
  Purine degradation, xanthine => urea (M00546)
  Adenine ribonucleotide degradation, AMP => Urate (M00958)
